Biotin biosynthesis in Falsirhodobacter algicola PG104

Genome GCF_018279165.1 (Alphaproteobacteria); 5 of 8 orthologous groups present.

- UbiE, Ubiquinone/menaquinone biosynthesis C-methylase UbiE/MenG (COG2226): GR316_RS06555 (WP_211783166.1, 247 aa), GR316_RS07815 (WP_211783396.1, 206 aa)
- CypX, Cytochrome P450 (COG2124; EC 1.14.14.46): GR316_RS00915 (WP_211784206.1, 423 aa), GR316_RS05970 (WP_211783060.1, 448 aa)
- BioF, 7-keto-8-aminopelargonate synthetase (COG0156; EC 2.3.1.47): GR316_RS01650 (WP_211785062.1, 406 aa)
- BioA, Adenosylmethionine-8-amino-7-oxononanoate aminotransferase (COG0161; EC 2.6.1.62): GR316_RS01280 (WP_211784273.1, 455 aa), GR316_RS08650 (WP_211783544.1, 457 aa), GR316_RS12610 (WP_211785366.1, 456 aa), GR316_RS12615 (WP_211785367.1, 453 aa)
- BirA2, Biotin-protein ligase (COG0340; EC 6.3.4.15): GR316_RS04005 (WP_211784756.1, 250 aa)
Not found in this genome: BioW (COG1424), BioD (COG0132), BioB (COG0502)
